Ubiquinone biosynthesis in Psittacicella melopsittaci

Class: Cofactor biosynthesis. Proteins placed by automatic annotation (unreviewed entries).

Member: 4-hydroxybenzoate polyprenyltransferase (EC 2.5.1.39). Genes: ubiA (CJP74_02215, A0A3A1Y4N7)
  all-trans-octaprenyl diphosphate + 4-hydroxybenzoate = 4-hydroxy-3-(all-trans-octaprenyl)benzoate + diphosphate [RHEA:27782]
Member: 2-methoxy-6-polyprenyl-1,4-benzoquinol methylase (EC 2.1.1.201); demethylmenaquinone methyltransferase (EC 2.1.1.163). Genes: ubiE (CJP74_07375, A0A3A1Y1S4)
  a 2-methoxy-6-(all-trans-polyprenyl)benzene-1,4-diol + S-adenosyl-L-methionine = a 5-methoxy-2-methyl-3-(all-trans-polyprenyl)benzene-1,4-diol + S-adenosyl-L-homocysteine + H(+) [RHEA:28286]
  a 2-demethylmenaquinol + S-adenosyl-L-methionine = a menaquinol + S-adenosyl-L-homocysteine + H(+) [RHEA:42640]
Member: 3-demethylubiquinol 3-O-methyltransferase (EC 2.1.1.64); 2-polyprenyl-6-hydroxyphenol methylase (EC 2.1.1.222). Genes: ubiG (CJP74_01055, A0A3A1Y922)
  a 3-demethylubiquinol + S-adenosyl-L-methionine = a ubiquinol + S-adenosyl-L-homocysteine + H(+) [RHEA:44380]
  a 3-(all-trans-polyprenyl)benzene-1,2-diol + S-adenosyl-L-methionine = a 2-methoxy-6-(all-trans-polyprenyl)phenol + S-adenosyl-L-homocysteine + H(+) [RHEA:31411]
Other members. Genes: CJP74_06190 (A0A3A1Y3S0), CJP74_00800 (A0A3A1Y8J8)
